Isoleucine, leucine, valine biosynthesis in Desulfurococcus amylolyticus 1221n

Genome GCF_000020905.1 (Crenarchaeota); 1 of 11 orthologous groups present.

- AspB, Alanine aminotransferase (COG0436; EC 2.6.1.2): DKAM_RS02245 (WP_048058793.1, 398 aa)
Not found in this genome: IlvA (COG1171), IlvB (COG0028), IlvH (COG0440), IlvC (COG0059), IlvD (COG0129), LeuA (COG0119), LeuC (COG0065), LeuD (COG0066), IlvE (COG0115), TyrB (COG1448)
